Lipoprotein biosynthesis (N-acyl transfer) in Leptospira ellinghausenii

Class: Protein modification. Proteins placed by automatic annotation (unreviewed entries).

Member: apolipoprotein N-acyltransferase (EC 2.3.1.269). Genes: lnt (LPTSP2_15740, A0A2P2DCF2)
  N-terminal S-1,2-diacyl-sn-glyceryl-L-cysteinyl-[lipoprotein] + a glycerophospholipid = N-acyl-S-1,2-diacyl-sn-glyceryl-L-cysteinyl-[lipoprotein] + a 2-acyl-sn-glycero-3-phospholipid + H(+) [RHEA:48228]
